Biosynthesis of unsaturated fatty acids - Thalassiosira pseudonana
KEGG pathway tps01040
Organism: Thalassiosira pseudonana (Eukaryotes > Protists > Stramenopiles > Diatoms)
Genes are placed on KEGG's reference pathway by orthology. The organism may not use every step.
Class: Metabolism > Lipid metabolism

[beta-Oxidation, peroxisome, VLCFA (module M00861, partly present)]
1. (6Z,9Z,12Z,15Z,18Z,21Z)-Tetracosahexaenoyl-CoA => (2E,6Z,9Z,12Z,15Z,18Z,21Z)-Tetracosaheptaenoyl-CoA. (6Z,9Z,12Z,15Z,18Z,21Z)-Tetracosahexaenoyl-CoA + Oxygen <=> (2E,6Z,9Z,12Z,15Z,18Z,21Z)-Tetracosaheptaenoyl-CoA + Hydrogen peroxide (R07934, EC 1.3.3.6). Catalysed by acyl-CoA oxidase: AOX1_1 (THAPSDRAFT_263878).
2. (2E,6Z,9Z,12Z,15Z,18Z,21Z)-Tetracosaheptaenoyl-CoA => (3R,6Z,9Z,12Z,15Z,18Z,21Z)-3-Hydroxytetracosahexaenoyl-CoA. Reaction R07935. No gene is listed for this step.
3. (3R,6Z,9Z,12Z,15Z,18Z,21Z)-3-Hydroxytetracosahexaenoyl-CoA => (6Z,9Z,12Z,15Z,18Z,21Z)-3-Oxotetracosahexaenoyl-CoA. Reaction R07936. No gene is listed for this step.
4. (6Z,9Z,12Z,15Z,18Z,21Z)-3-Oxotetracosahexaenoyl-CoA => (4Z,7Z,10Z,13Z,16Z,19Z)-Docosahexaenoyl-CoA. (4Z,7Z,10Z,13Z,16Z,19Z)-Docosahexaenoyl-CoA + Acetyl-CoA <=> CoA + (6Z,9Z,12Z,15Z,18Z,21Z)-3-Oxotetracosahexaenoyl-CoA (R07937, EC 2.3.1.16). Catalysed by acetyl-CoA acyltransferase 1: KCT2 (THAPSDRAFT_36742).
5. New starting compound: (6Z,9Z,12Z,15Z,18Z)-Tetracosapentaenoyl-CoA => (2E,6Z,9Z,12Z,15Z,18Z)-Tetracosahexaenoyl-CoA. (6Z,9Z,12Z,15Z,18Z)-Tetracosapentaenoyl-CoA + Oxygen <=> (2E,6Z,9Z,12Z,15Z,18Z)-Tetracosahexaenoyl-CoA + Hydrogen peroxide (R07950, EC 1.3.3.6). Catalysed by acyl-CoA oxidase: AOX1_1.
6. (2E,6Z,9Z,12Z,15Z,18Z)-Tetracosahexaenoyl-CoA => (3R,6Z,9Z,12Z,15Z,18Z)-3-Hydroxytetracosapentaenoyl-CoA. Reaction R07951. No gene is listed for this step.
7. (3R,6Z,9Z,12Z,15Z,18Z)-3-Hydroxytetracosapentaenoyl-CoA => (6Z,9Z,12Z,15Z,18Z)-3-Oxotetracosapentaenoyl-CoA. Reaction R07952. No gene is listed for this step.
8. (6Z,9Z,12Z,15Z,18Z)-3-Oxotetracosapentaenoyl-CoA => (4Z,7Z,10Z,13Z,16Z)-Docosapentaenoyl-CoA. (4Z,7Z,10Z,13Z,16Z)-Docosapentaenoyl-CoA + Acetyl-CoA <=> CoA + (6Z,9Z,12Z,15Z,18Z)-3-Oxotetracosapentaenoyl-CoA (R07953, EC 2.3.1.16). Catalysed by acetyl-CoA acyltransferase 1: KCT2.

[Further reactions]
* Octadecanoyl-[acyl-carrier protein] => Oleoyl-[acyl-carrier protein]. Octadecanoyl-[acyl-carrier protein] + 2 Reduced ferredoxin + Oxygen + 2 H+ <=> Oleoyl-[acyl-carrier protein] + 2 Oxidized ferredoxin + 2 H2O (R03370, EC 1.14.19.2). Catalysed by acyl-[acyl-carrier protein] desaturase: DES7 (THAPSDRAFT_bd1192).
* 3-Oxostearoyl-CoA + NADPH + H+ => NADP+ + 3-Hydroxyoctadecanoyl-CoA. 3-Oxostearoyl-CoA + NADPH + H+ <=> 3-Hydroxyoctadecanoyl-CoA + NADP+ (R07759, EC 1.1.1.330). Catalysed by 17beta-estradiol 17-dehydrogenase / very-long-chain 3-oxoacyl-CoA reductase: THAPSDRAFT_22650.
* Stearoyl-CoA => Oleoyl-CoA. Stearoyl-CoA + 2 Ferrocytochrome b5 + Oxygen + 2 H+ <=> Oleoyl-CoA + 2 Ferricytochrome b5 + 2 H2O (R02222, EC 1.14.19.1). Catalysed by stearoyl-CoA desaturase (Delta-9 desaturase): THAPSDRAFT_22511, THAPSDRAFT_bd1527.
* Palmitoyl-CoA => Palmitoleoyl-CoA. Palmitoyl-CoA + 2 Ferrocytochrome b5 + Oxygen + 2 H+ <=> Palmitoleoyl-CoA + 2 Ferricytochrome b5 + 2 H2O (R12173, EC 1.14.19.1). Catalysed by stearoyl-CoA desaturase (Delta-9 desaturase): THAPSDRAFT_22511, THAPSDRAFT_bd1527.

[Other genes on the map]
* THAPSDRAFT_93: predicted protein [K10249; EC 2.3.1.199]
